Mannan Metabolism in Algoriphagus zhangzhouensis DSM 25035
Subsystem of EMBL GEMs Algoriphagus zhangzhouensis DSM 25035, a genome-scale metabolic model of Algoriphagus zhangzhouensis DSM 25035. It holds 3 reactions and 1 gene.
The model file names no subsystems; reactions are grouped by the subsystem or pathway that their identifiers have in BiGG, VMH, KEGG or MetaCyc, so a group may be only a fragment of its pathway.

1. Mannase (MANA3)
   H2O + Mannotetraose => D-Mannose + Mannotriose (beta-1,4)  (cytosol)
   Genes: WP_073570832.1

2. Mannase (MANA2)
   H2O + Mannotriose (beta-1,4) => D-Mannose + Mannobiose (beta-1,4)  (cytosol)
   Genes: WP_073570832.1

3. Mannase (MANA1)
   H2O + Mannobiose (beta-1,4) => 2 D-Mannose  (cytosol)
   Genes: WP_073570832.1